MapMan bin: RNA processing > pre-mRNA splicing > intron-lariat-RNA degrading > intron-lariat-RNA degrading enzyme (DBR1)
Species: Oryza brachyantha
Database: MapMan bin assignment (PLAZA 5.0)
Identifier: 16.2.8.1
Parent bin: RNA processing > pre-mRNA splicing > intron-lariat-RNA degrading

Genes assigned to this bin (1):
- OB03G39580
